Organism: Coturnix japonica. Proteins placed by automatic annotation (unreviewed entries).

Member: sulfite oxidase (EC 1.8.3.1). Genes: SUOX (A0A8C2SPL9)
  sulfite + O2 + H2O = sulfate + H2O2 [RHEA:24600]

Pathway: sulfur metabolism (energy metabolism) in Coturnix japonica.
